Folate Metabolism in Mycobacterium riyadhense DSM 45176
Subsystem of EMBL GEMs Mycobacterium riyadhense DSM 45176, a genome-scale metabolic model of Mycobacterium riyadhense DSM 45176. It holds 12 reactions and 11 genes.
The model file names no subsystems; reactions are grouped by the subsystem or pathway that their identifiers have in BiGG, VMH, KEGG or MetaCyc, so a group may be only a fragment of its pathway.

reaction | equation | compartment | EC | gene rule | PMID
FOLR2: Folate reductase | NADPH + Folate → 7,8-Dihydrofolate + NADP+ | cytosol | 1.5.1.3 | AADZ78_RS09210 | -
GCALDD: Glycolaldehyde dehydrogenase | Glycolaldehyde + H2O + NAD+ → Glycolate + 2 H+ + NADH | cytosol | 1.2.1.21 | AADZ78_RS01945 | -
HPPK: 2-amino-4-hydroxy-6-hydroxymethyldihydropteridine diphosphokinase | ATP + 2 Amino 4 hydroxy 6 hydroxymethyl 7 8 dihydropteridine → AMP + H+ + 2 Amino 4 hydroxy 6 hydroxymethyl 7 8 dihydropteridine diphosphate | cytosol | - | folK | -
FOLD3: Dihydropteroate synthase | 4-Aminobenzoate + 2 Amino 4 hydroxy 6 hydroxymethyl 7 8 dihydropteridine diphosphate → Dihydropteroate + Diphosphate | cytosol | 2.5.1.15 | folP or WP_085253156.1 | -
FOMETRi: Aminomethyltransferase | 5-Formyltetrahydrofolate + H+ → H2O + 5,10-Methenyltetrahydrofolate | cytosol | 2.1.2.10 | AADZ78_RS21850 or gcvT | -
MTHFC: Methenyltetrahydrofolate cyclohydrolase | H2O + 5,10-Methenyltetrahydrofolate ⇌ 10-Formyltetrahydrofolate + H+ | cytosol | 3.5.4.9 | AADZ78_RS05785 | -
FTHFD: Formyltetrahydrofolate deformylase | 10-Formyltetrahydrofolate + H2O → Formate + H+ + 5,6,7,8-Tetrahydrofolate | cytosol | 3.5.1.10 | purU | -
GLYCL: Glycine Cleavage System | Glycine + NAD+ + 5,6,7,8-Tetrahydrofolate → CO2 + 5,10-Methylenetetrahydrofolate + NADH + Ammonium | cytosol | 2.1.2.10 | gcvH | -
MTHFD: Methylenetetrahydrofolate dehydrogenase (NADP) | 5,10-Methylenetetrahydrofolate + NADP+ ⇌ 5,10-Methenyltetrahydrofolate + NADPH | cytosol | 1.5.1.5 | AADZ78_RS05785 | -
THFAT: Tetrahydrofolate aminomethyltransferase | H2O + 5,10-Methenyltetrahydrofolate → 5-Formyltetrahydrofolate + H+ | cytosol | 2.1.2.10 | - | -
FTHFCL: 5 formethyltetrahydrofolate cyclo ligase | 5-Formyltetrahydrofolate + ATP → ADP + 5,10-Methenyltetrahydrofolate + Phosphate | cytosol | 6.3.3.2 | AADZ78_RS21850 | -
MTHFD2i: Methylenetetrahydrofolate dehydrogenase  NAD | 5,10-Methylenetetrahydrofolate + NAD+ → 5,10-Methenyltetrahydrofolate + NADH | cytosol | 1.5.1.15 | AADZ78_RS23000 or AADZ78_RS05785 | -

Genes: folP, WP_085253156.1, AADZ78_RS09210, AADZ78_RS21850, gcvT, purU, AADZ78_RS01945, gcvH, folK, AADZ78_RS05785, AADZ78_RS23000